Organism: Carpinus fangiana
Source: MapMan bin assignment (PLAZA 5.0)

Genes assigned to this bin (3):
- Cfa004788
- Cfa020697
- Cfa021698

MapMan bin: Multi-process regulation > pyrophosphate homeostasis > plastidial pyrophosphatase
Identifier: 27.6.2
Parent bin: Multi-process regulation > pyrophosphate homeostasis
